L-tyrosine biosynthesis in Aspergillus flavus NRRL3357

Class: Amino-acid biosynthesis. Proteins placed by automatic annotation (unreviewed entries).

Sub-pathway: (4-hydroxyphenyl)pyruvate from prephenate (NADP(+) route)
Step 1 of 1: prephenate dehydrogenase (NADP(+)) (EC 1.3.1.13). Genes: F9C07_5743 (A0A7U2MXH7)
  prephenate + NADP(+) = 3-(4-hydroxyphenyl)pyruvate + CO2 + NADPH [RHEA:21640]
